One subsystem of AGORA2 Parabacteroides merdae ERR2230111, a genome-scale metabolic model of Parabacteroides merdae ERR2230111, version 2.01: 11 reactions and 10 genes.
Reactions are grouped by the subsystem they have in other AGORA2 strains.

reaction | equation | compartment | EC | gene rule | PMID
3-deoxy-D-arabino-heptulosonate 7-phosphate synthetase | D-Erythrose 4-phosphate + H2O + Phosphoenolpyruvate -> 2-Dehydro-3-deoxy-D-arabino-heptonate 7-phosphate + phosphate | cytoplasm | 4.1.2.15 | unknown genes and ERR2230111.contigs.RAST.CDS.1037 | -
3-dehydroquinate synthase | 2-Dehydro-3-deoxy-D-arabino-heptonate 7-phosphate -> 3-Dehydroquinate + phosphate | cytoplasm | 4.2.3.4 | ERR2230111.contigs.RAST.CDS.1777 | -
3-dehydroquinate dehydratase, irreversible | 3-Dehydroquinate -> 3-Dehydroshikimate + H2O | cytoplasm | 4.2.1.10 | ERR2230111.contigs.RAST.CDS.1706 | -
shikimate dehydrogenase | 3-Dehydroshikimate + H+ + NADPH <-> NADP+ + Shikimate | cytoplasm | 1.1.1.25 | ERR2230111.contigs.RAST.CDS.1994 | -
shikimate kinase | ATP + Shikimate -> ADP + H+ + Shikimate 5-phosphate | cytoplasm | 2.7.1.71 | ERR2230111.contigs.RAST.CDS.1459 | -
3-phosphoshikimate 1-carboxyvinyltransferase | Phosphoenolpyruvate + Shikimate 5-phosphate <-> 5-O-(1-Carboxyvinyl)-3-phosphoshikimate + phosphate | cytoplasm | 2.5.1.19 | ERR2230111.contigs.RAST.CDS.2523 | -
chorismate synthase | 5-O-(1-Carboxyvinyl)-3-phosphoshikimate -> chorismate + phosphate | cytoplasm | 4.2.3.5 | ERR2230111.contigs.RAST.CDS.2721 | -
chorismate mutase | chorismate -> Prephenate | cytoplasm | 5.4.99.5 | - | -
L-arogenate:2-oxoglutarate aminotransferase | L-Arogenate + Oxaloacetate <-> L-aspartate + Prephenate | cytoplasm | 2.6.1.57 | ERR2230111.contigs.RAST.CDS.1038 | -
prephenate dehydratase | H+ + Prephenate -> CO2 + H2O + keto-phenylpyruvate | cytoplasm | 4.2.1.51 | ERR2230111.contigs.RAST.CDS.1039 | -
Phenylalanine Transaminase | 2-Oxoglutarate + L-phenylalanine <-> L-glutamate + keto-phenylpyruvate | cytoplasm | 2.6.1.1, 2.6.1.42, 2.6.1.5, 2.6.1.57, 2.6.1.58, 2.6.1.9 | ERR2230111.contigs.RAST.CDS.1038 or (unknown gene and ERR2230111.contigs.RAST.CDS.621) | -

Genes: ERR2230111.contigs.RAST.CDS.2721, ERR2230111.contigs.RAST.CDS.1037, ERR2230111.contigs.RAST.CDS.1777, ERR2230111.contigs.RAST.CDS.1706, ERR2230111.contigs.RAST.CDS.1038, ERR2230111.contigs.RAST.CDS.621, ERR2230111.contigs.RAST.CDS.1039, ERR2230111.contigs.RAST.CDS.2523, ERR2230111.contigs.RAST.CDS.1994, ERR2230111.contigs.RAST.CDS.1459

Subsystem: Phenylalanine metabolism